Phenylalanine metabolism in Tannerella serpentiformis
Subsystem of 712710.42 (emmamglass/ProbioticsAndWomensHealth), a genome-scale metabolic model of Tannerella serpentiformis. It holds 8 reactions and 11 genes.
The model file names no subsystems; reactions are grouped by the subsystem or pathway that their identifiers have in BiGG, VMH, KEGG or MetaCyc, so a group may be only a fragment of its pathway.
The model names genes by KEGG entries, such as lagg:B0E33_10030. These are probably homologs, not this organism's own genes.

1. 2-phenylacetamide amidohydrolase (rxn32389_c), EC 3.5.1.4
   2-Phenylacetamide + H2O + H+ <-> PACT + NH3  (cytosol)
   Genes: lagg:B0E33_10030

2. Phenylacetate-Coa Ligase (rxn30045_c), EC 6.2.1.30
   ATP + CoA + PACT -> Phenylacetyl-CoA + PPi + AMP + 2 H+  (cytosol)
   Genes: toh:BCB71_02655 or dov:DSCO28_35770 or dba:Dbac_1405 or toh:BCB71_08510

3. 2-hydroxy-6-ketononotrienedioate hydrolase (rxn04604_c), EC 3.7.1.-, 3.7.1.14
   2-Hydroxy-6-ketononatrienedioate + H2O -> Oxopent-4-enoate + H+ + Fumarate  (cytosol)
   Genes: mrm:A7982_09025

4. 2-Hydroxy-6-Oxonona-2,4-Diene-1,9-Dioate Succinylhydrolase (rxn01895_c), EC 3.7.1.-, 3.7.1.14
   2-Hydroxy-6-oxonona-2,4-diene-1,9-dioate + H2O -> Succinate + H+ + Oxopent-4-enoate  (cytosol)
   Genes: mrm:A7982_09025

5. Phenylalanine Transaminase (rxn38254_c), EC 2.6.1.1, 2.6.1.5, 2.6.1.57
   L-Glutamate + Phenylpyruvate <-> 2-Oxoglutarate + L-Phenylalanine  (cytosol)
   Genes: toh:BCB71_09280 or toh:BCB71_03020 or mdv:C5Q96_00430

6. Caffeoyl-CoA O-methyltransferase (rxn33688_c), EC 2.1.1.104
   Caffeoyl-CoA + S-Adenosyl-L-methionine <-> Feruloyl-CoA + S-Adenosyl-homocysteine + H+  (cytosol)
   Genes: toh:BCB71_02970

7. trans-Cinnamate,NADH:oxygen oxidoreductase (2,3-hydroxylating) (rxn04598_c), EC 1.14.12.19
   (E)-Cinnamate + NADH + O2 + H+ -> cis-3-(3-Carboxyethenyl)-3,5-cyclohexadiene-1,2-diol + NAD  (cytosol)
   Genes: rhr:CKA34_20135

8. 3-phenylpropanoate,NADH:oxygen oxidoreductase (2,3-hydroxylating) (rxn04597_c), EC 1.14.12.19
   Phenylpropanoate + NADH + O2 + H+ -> cis-3-(3-carboxyethyl)-3,5-cyclohexadiene-1,2-diol + NAD  (cytosol)
   Genes: rhr:CKA34_20135